Organism: Paragemmobacter aquarius. Proteins placed by automatic annotation (unreviewed entries).

Sub-pathway: D-ribose 5-phosphate from beta-D-ribopyranose
Step 2 of 2: ribokinase (EC 2.7.1.15). Genes: rbsK (HYN69_04785, A0A2S0UJC1)
  D-ribose + ATP = D-ribose 5-phosphate + ADP + H(+) [RHEA:13697]

Pathway: D-ribose degradation (carbohydrate metabolism) in Paragemmobacter aquarius.
